# Pseudomonas chlororaphis PCLRT02

Carbohydrate-active enzymes of this genome, by CAZy family (locus or protein name [GenBank protein]).
Taxonomy ID: 587753
Lineage: cellular organisms; Bacteria; Pseudomonadati; Pseudomonadota; Gammaproteobacteria; Pseudomonadales; Pseudomonadaceae; Pseudomonas; group; Pseudomonas chlororaphis
Glycoside Hydrolases (GH) in 34 proteins; GlycosylTransferases (GT) in 51 proteins; Polysaccharide Lyases (PL) in 2 proteins; Carbohydrate Esterases (CE) in 4 proteins; Auxiliary Activitys (AA) in 3 proteins; Carbohydrate-Binding Modules (CBM) in 10 proteins

GH3 (2): HUT27_09770 (NagZ) [QTT97595.1]; HUT27_06795 (BglX) [QTT93186.1]
GH13 (4): HUT27_23545 (TreC) [QTT96340.1]; HUT27_13800 [QTT94518.1]; HUT27_13760 (TreS) [QTT94510.1]; HUT27_13755 [QTT94509.1]
GH17 (1): HUT27_08480 [QTT93509.1]
GH17+GT2 (1): HUT27_05790 [QTT93000.1]
GH18 (1): HUT27_15875 [QTT94910.1]
GH18+CBM12 (1): HUT27_10180 [QTT93823.1]
GH19 (2): HUT27_16645 [QTT95057.1]; HUT27_06205 [QTT93076.1]
GH23 (3): HUT27_05355 (MltF) [QTT92914.1]; HUT27_20655 [QTT95793.1]; HUT27_09705 [QTT93743.1]
GH23+CBM50+CBM50 (1): HUT27_13190 [QTT94402.1]
GH39 (1): HUT27_25265 [QTT96661.1]
GH50 (1): HUT27_06470 [QTT93124.1]
GH68 (1): HUT27_23835 [QTT96394.1]
GH73 (1): HUT27_07965 (FlgJ) [QTT93408.1]
GH77 (1): HUT27_13805 (MalQ) [QTT94519.1]
GH102 (1): HUT27_27575 [QTT97097.1]
GH103 (2): HUT27_26005 (MltB) [QTT96798.1]; HUT27_25970 [QTT96792.1]
GH186 (2): HUT27_02140 [QTT92302.1]; HUT27_05550 [QTT92952.1]
GHnc (4): HUT27_14430 [QTT97623.1]; HUT27_18005 [QTT95304.1]; HUT27_08970 (MltG) [QTT93601.1]; HUT27_26000 [QTT96797.1]
GT2 (10): HUT27_00930 (PgaC) [QTT92072.1]; HUT27_02450 [QTT92363.1]; HUT27_14375 [QTT94630.1]; HUT27_05140 [QTT97565.1]; HUT27_23415 [QTT96314.1]; HUT27_20775 [QTT95817.1]; HUT27_14380 [QTT94631.1]; HUT27_02145 (MdoH) [QTT92303.1]; HUT27_25245 [QTT97712.1]; HUT27_14610 (ArnC) [QTT94673.1]
GT2+GT2 (2): HUT27_07980 [QTT93411.1]; HUT27_08020 [QTT93418.1]
GT4 (14): HUT27_25270 [QTT96662.1]; HUT27_29590 [QTT97476.1]; HUT27_29595 [QTT97477.1]; HUT27_02590 [QTT92391.1]; HUT27_29630 [QTT97484.1]; HUT27_02645 [QTT92402.1]; HUT27_29635 [QTT97485.1]; HUT27_14390 [QTT97622.1]; HUT27_02620 [QTT92397.1]; HUT27_25260 [QTT96660.1]; HUT27_29625 [QTT97483.1]; HUT27_25275 [QTT96663.1]; HUT27_22810 [QTT96200.1]; HUT27_04735 [QTT92794.1]
GT4+GT4+GT2 (1): HUT27_00035 [QTT91901.1]
GT5 (1): HUT27_13815 (GlgA) [QTT94521.1]
GT9 (2): HUT27_02585 (WaaC) [QTT92390.1]; HUT27_02580 (WaaF) [QTT92389.1]
GT19 (1): HUT27_05905 (LpxB) [QTT97567.1]
GT28 (1): HUT27_24075 (MurG) [QTT96440.1]
GT30 (1): HUT27_02705 (WaaA) [QTT92412.1]
GT35 (1): HUT27_02025 [QTT92279.1]
GT51 (4): HUT27_27885 (MtgA) [QTT97155.1]; HUT27_02300 [QTT97548.1]; HUT27_03405 (PbpC) [QTT97556.1]; HUT27_25050 (MrcB) [QTT96620.1]
GT73 (1): HUT27_27000 [QTT96984.1]
GT83 (1): HUT27_14595 (ArnT) [QTT94671.1]
GT104 (1): HUT27_20540 (EarP) [QTT97678.1]
GT119 (2): HUT27_24080 (FtsW) [QTT97704.1]; HUT27_26010 (RodA) [QTT97718.1]
GT121 (2): HUT27_02655 [QTT92403.1]; HUT27_14385 [QTT94632.1]
GTnc (4): HUT27_00045 [QTT91903.1]; HUT27_16005 [QTT94936.1]; HUT27_02635 [QTT92400.1]; HUT27_08040 (PseG) [QTT93422.1]
PL5 (1): HUT27_05110 [QTT92868.1]
PL7 (1): HUT27_27515 [QTT97085.1]
CE4 (1): HUT27_21080 (PuuE) [QTT95874.1]
CE4+GH153 (1): HUT27_00925 (PgaB) [QTT92071.1]
CE9 (1): HUT27_05385 (NagA) [QTT92920.1]
CE11 (1): HUT27_24045 [QTT96434.1]
AA10 (2): HUT27_15880 [QTT94911.1]; HUT27_10175 [QTT93822.1]
AA10+CBM73 (1): HUT27_24580 (GbpA) [QTT96533.1]
CBM48+GH13 (3): HUT27_13810 (TreZ) [QTT94520.1]; HUT27_13790 (GlgX) [QTT94516.1]; HUT27_13765 (GlgB) [QTT94511.1]
CBM50 (4): HUT27_05990 [QTT93035.1]; HUT27_00135 [QTT91920.1]; HUT27_01555 (LysM) [QTT92192.1]; HUT27_02840 [QTT92437.1]